Organism: Kocuria subflava. Proteins placed by automatic annotation (unreviewed entries).

Member: assimilatory sulfite reductase (ferredoxin) (EC 1.8.7.1). Genes: GTW58_05495 (A0A846TUD9)
  hydrogen sulfide + 6 oxidized [2Fe-2S]-[ferredoxin] + 3 H2O = sulfite + 6 reduced [2Fe-2S]-[ferredoxin] + 7 H(+) [RHEA:23132]

Pathway: nitrate reduction (assimilation) (nitrogen metabolism) in Kocuria subflava.
